MapMan bin: Cytoskeleton organisation > microtubular network > Kinesin microtubule-based motor protein activities > motor protein (Kinesin-10)
Species: Elaeis guineensis
Database: MapMan bin assignment (PLAZA 5.0)
Identifier: 20.1.3.9
Parent bin: Cytoskeleton organisation > microtubular network > Kinesin microtubule-based motor protein activities

Genes assigned to this bin (3):
- p5.00_sc00003_p0032
- p5.00_sc00076_p0048
- p5.00_sc00197_p0042
